Clusters of the STRING functional association network
Organism: Populus trichocarpa

Nicotinate and nicotinamide metabolism, and Calcineurin-like phosphoesterase: POPTR_T085300, A0A2K1WUT0, A0A2K1WX65, A0A2K1X3N6, A0A2K1XAS9, A0A2K1XKN1, A0A2K1XTR8, A0A2K1XTU4, A0A2K1XV85, A0A2K1XZR9, A0A2K1Y053, A0A2K1YI90, A0A2K1Z6S3, A0A2K1ZGB0, A0A2K1ZSZ3, A0A2K1ZYD5, A0A2K1ZYD6, A0A2K2AII0, A0A2K2B0R6, A0A2K2BF73, A0A2K2BIB7, A0A2K2BIZ3, A0A2K2BKP6, A0A2K2BKR4, A0A2K2C3M4, A0A3N7EN69, A0A3N7EX08, POPTR_T047200, A0A3N7GFS3, A0A3N7H977, A9PF43_POPTR, B9GFM4_POPTR, B9GL17_POPTR, B9GRV9_POPTR, B9GXU1_POPTR, B9H0V4_POPTR, B9H4M1_POPTR, B9H6H6_POPTR, B9H983_POPTR, B9HHA8_POPTR, B9HTZ5_POPTR, B9HVU8_POPTR, B9HWN6_POPTR, B9HXJ3_POPTR, B9I3R0_POPTR, B9IHW3_POPTR, B9IPV2_POPTR, B9MTX5_POPTR, U5G9A8_POPTR, U5GD35_POPTR, U5GDN6_POPTR, U5GSA6_POPTR, U5GV51_POPTR, U7DZC7_POPTR, POPTR_T085900
Nicotinate and nicotinamide metabolism, and Iron/zinc purple acid phosphatase-like protein C: POPTR_T085300, A0A2K1WUT0, A0A2K1WX65, A0A2K1X3N6, A0A2K1XAS9, A0A2K1XKN1, A0A2K1XTU4, A0A2K1XV85, A0A2K1XZR9, A0A2K1Y053, A0A2K1YI90, A0A2K1Z6S3, A0A2K1ZGB0, A0A2K1ZSZ3, A0A2K1ZYD5, A0A2K1ZYD6, A0A2K2AII0, A0A2K2B0R6, A0A2K2BF73, A0A2K2BIB7, A0A2K2BIZ3, A0A2K2C3M4, A0A3N7EN69, A0A3N7EX08, POPTR_T047200, A0A3N7GFS3, A0A3N7H977, A9PF43_POPTR, B9GFM4_POPTR, B9GL17_POPTR, B9GRV9_POPTR, B9GXU1_POPTR, B9H0V4_POPTR, B9H4M1_POPTR, B9H6H6_POPTR, B9H983_POPTR, B9HHA8_POPTR, B9HTZ5_POPTR, B9HVU8_POPTR, B9HWN6_POPTR, B9HXJ3_POPTR, B9I3R0_POPTR, B9IHW3_POPTR, B9MTX5_POPTR, U5G9A8_POPTR, U5GD35_POPTR, U5GDN6_POPTR, U5GV51_POPTR, U7DZC7_POPTR, POPTR_T085900
Nicotinate and nicotinamide metabolism, and Isochorismatase-like: POPTR_T085300, A0A2K1WX65, A0A2K1XTU4, A0A2K1XZR9, A0A2K1YI90, A0A2K1ZGB0, A0A2K1ZSZ3, A0A2K2AII0, A0A2K2BF73, A0A2K2C3M4, A0A3N7EN69, POPTR_T047200, A0A3N7H977, B9GFM4_POPTR, B9GL17_POPTR, B9GRV9_POPTR, B9GXU1_POPTR, B9H4M1_POPTR, B9H6H6_POPTR, B9H983_POPTR, B9HHA8_POPTR, B9HTZ5_POPTR, B9HWN6_POPTR, U5GD35_POPTR, U5GDN6_POPTR, POPTR_T085900
Nicotinate and nicotinamide metabolism: POPTR_T085300, A0A2K1WX65, A0A2K1XTU4, A0A2K1XZR9, A0A2K1YI90, A0A2K1ZGB0, A0A2K2AII0, A0A2K2BF73, A0A2K2C3M4, POPTR_T047200, B9GFM4_POPTR, B9GL17_POPTR, B9GRV9_POPTR, B9GXU1_POPTR, B9H4M1_POPTR, B9H6H6_POPTR, B9H983_POPTR, B9HHA8_POPTR, U5GDN6_POPTR
Pyridine nucleotide biosynthesis, and NAD catabolic process: A0A2K1WX65, A0A2K1XTU4, A0A2K1XZR9, A0A2K1ZGB0, POPTR_T047200, B9GRV9_POPTR, B9H6H6_POPTR, B9H983_POPTR, B9HHA8_POPTR, U5GDN6_POPTR
Nicotinate phosphoribosyltransferase-like, C-terminal, and NAD catabolic process: A0A2K1ZGB0, B9GRV9_POPTR, B9H6H6_POPTR, B9H983_POPTR, B9HHA8_POPTR
Sir2 family, and NAD synthase: A0A2K2AII0, B9GFM4_POPTR, B9GL17_POPTR, B9GXU1_POPTR, B9H4M1_POPTR
Iron/zinc purple acid phosphatase-like protein C, and Dynamin, GTPase region, conserved site: A0A2K1WUT0, A0A2K1X3N6, A0A2K1XAS9, A0A2K1XKN1, A0A2K1XV85, A0A2K1Y053, A0A2K1Z6S3, A0A2K1ZYD6, A0A2K2B0R6, A0A2K2BIB7, A0A2K2BIZ3, A0A3N7EX08, A0A3N7GFS3, A9PF43_POPTR, B9H0V4_POPTR, B9HVU8_POPTR, B9HXJ3_POPTR, B9I3R0_POPTR, B9IHW3_POPTR, B9MTX5_POPTR, U5G9A8_POPTR, U5GV51_POPTR, U7DZC7_POPTR
Iron/zinc purple acid phosphatase-like protein C, and Dynamin, GTPase region, conserved site: A0A2K1WUT0, A0A2K1XKN1, A0A2K1XV85, A0A2K1Y053, A0A2K1Z6S3, A0A2K2B0R6, A0A2K2BIB7, A0A3N7EX08, A0A3N7GFS3, A9PF43_POPTR, B9H0V4_POPTR, B9HVU8_POPTR, B9HXJ3_POPTR, B9I3R0_POPTR, B9MTX5_POPTR, U5G9A8_POPTR, U5GV51_POPTR
Purple acid Phosphatase, N-terminal domain, and Dynamin, GTPase region, conserved site: A0A2K1XKN1, A0A2K1XV85, A0A2K1Y053, A0A2K1Z6S3, A0A2K2B0R6, A0A2K2BIB7, A9PF43_POPTR, B9H0V4_POPTR, B9HVU8_POPTR, B9HXJ3_POPTR, B9I3R0_POPTR
Purple acid Phosphatase, N-terminal domain, and Piezo non-specific cation channel, R-Ras-binding domain: A0A2K1XV85, A0A2K1Y053, A0A2K2B0R6, A9PF43_POPTR, B9HVU8_POPTR, B9HXJ3_POPTR
Probable inactive purple acid phosphatase 14/16/28/29, and Protein LITTLE ZIPPER: A0A2K1XTR8, A0A2K2BKP6, A0A2K2BKR4, B9IPV2_POPTR, U5GSA6_POPTR
Mixed, incl. Riboflavin metabolism, and Germin, manganese binding site: POPTR_T094100, POPTR_T056300, A0A2K1WNJ5, A0A2K1XH90, A0A2K1Y8P3, A0A2K1YCZ7, A0A2K1YRS9, A0A2K1YSU5, A0A2K1ZGX4, A0A2K1ZT44, A0A2K2A0X1, A0A2K2AFH4, A0A2K2AWH6, A0A2K2B0U7, A0A2K2C0T3, A0A2K2C0T6, A0A2K2C0U3, A0A3N7F5A4, POPTR_T045500, A0A3N7G1E2, A9P8L4_POPTR, B9GW32_POPTR, PRX29, B9HAB6_POPTR, B9HGD8_POPTR, B9HHH1_POPTR, B9HR07_POPTR, B9HS04_POPTR, B9IHY4_POPTR, B9IPG3_POPTR, B9N8S8_POPTR, POPTR_T151800, U5FFG6_POPTR, U5FN46_POPTR, U5FPD4_POPTR
Mixed, incl. Purple acid phosphatase, and Nudix N-terminal: POPTR_T094100, A0A2K1XH90, A0A2K1Y8P3, A0A2K1YRS9, A0A2K1ZGX4, A0A2K1ZT44, A0A2K2A0X1, A0A2K2AFH4, A0A3N7F5A4, A0A3N7G1E2, B9GW32_POPTR, B9HAB6_POPTR, B9HGD8_POPTR, B9HHH1_POPTR, B9HS04_POPTR, B9IHY4_POPTR, U5FN46_POPTR, U5FPD4_POPTR
Mixed, incl. Amidohydrolase, and GRAS domain family: A0A2K1ZT44, A0A2K2A0X1, A0A3N7F5A4, A0A3N7G1E2, B9HHH1_POPTR, B9HS04_POPTR, U5FN46_POPTR
Purple acid phosphatase, and Nudix N-terminal: A0A2K1XH90, A0A2K1YRS9, A0A2K1ZGX4, B9HAB6_POPTR, B9HGD8_POPTR
Mixed, incl. Germin, manganese binding site, and Cyclophilin-type peptidyl-prolyl cis-trans isomerase: POPTR_T056300, A0A2K1WNJ5, A0A2K1YCZ7, A0A2K1YSU5, A0A2K2AWH6, A0A2K2B0U7, A0A2K2C0T3, A0A2K2C0T6, A0A2K2C0U3, POPTR_T045500, A9P8L4_POPTR, PRX29, B9HR07_POPTR, B9IPG3_POPTR, B9N8S8_POPTR, POPTR_T151800, U5FFG6_POPTR
Mixed, incl. Germin, manganese binding site, and Cyclophilin-type peptidyl-prolyl cis-trans isomerase: POPTR_T056300, A0A2K2AWH6, A0A2K2B0U7, A0A2K2C0T6, POPTR_T045500, A9P8L4_POPTR, PRX29, B9HR07_POPTR, B9IPG3_POPTR, B9N8S8_POPTR, POPTR_T151800
Cyclophilin-type peptidyl-prolyl cis-trans isomerase, and Germin, manganese binding site: A0A2K2AWH6, POPTR_T045500, A9P8L4_POPTR, B9HR07_POPTR, B9N8S8_POPTR
Mixed, incl. Phosphate bond hydrolysis by NUDT proteins, and SCAMP family: A0A2K1WSD3, A0A2K1WX29, A0A2K1X8R7, A0A2K1XC16, A0A2K1Y062, A0A2K1YRT9, A0A2K1YSA4, A0A2K1Z1R0, A0A2K1ZFM6, A0A2K2A213, A0A2K2A8Q4, A0A2K2B3G5, A0A2K2B4Y6, A0A2K2BWQ3, A0A2K2BX20, A0A2K2BY46, A0A2K2C2G6, A0A3N7E9E5, POPTR_T080940, POPTR_T101300, A0A3N7FAW9, POPTR_T081020, POPTR_T081060, A0A3N7FH21, POPTR_T080980, A9PF06_POPTR, B9H242_POPTR, B9H9A4_POPTR, B9HCC8_POPTR, B9HJB6_POPTR, B9HKM5_POPTR, B9HVK3_POPTR, B9HYY4_POPTR, B9I680_POPTR, B9IAZ1_POPTR, B9ID39_POPTR, B9II43_POPTR, B9IKZ0_POPTR, U5GL76_POPTR
Phosphate bond hydrolysis by NUDT proteins, and Peptidase family M49: A0A2K1WX29, A0A2K1X8R7, A0A2K1XC16, A0A2K1Y062, A0A2K1YSA4, A0A2K1Z1R0, A0A2K2B3G5, A0A2K2B4Y6, A0A2K2BWQ3, A0A2K2BX20, A0A2K2BY46, POPTR_T080940, POPTR_T081020, POPTR_T081060, POPTR_T080980, B9H9A4_POPTR, B9HCC8_POPTR, B9HJB6_POPTR, B9HKM5_POPTR, B9HVK3_POPTR, B9ID39_POPTR, B9II43_POPTR
Mixed, incl. NAD+ diphosphatase activity, and Peptidase family M49: A0A2K1X8R7, A0A2K1XC16, A0A2K1Y062, A0A2K1Z1R0, A0A2K2B4Y6, A0A2K2BWQ3, A0A2K2BX20, POPTR_T080940, POPTR_T081020, POPTR_T081060, POPTR_T080980, B9HCC8_POPTR, B9ID39_POPTR, B9II43_POPTR
Mixed, incl. Peptidase family M49, and GDP-mannose hydrolase activity: A0A2K1X8R7, A0A2K1XC16, A0A2K1Z1R0, POPTR_T080940, POPTR_T081020, POPTR_T081060, POPTR_T080980, B9HCC8_POPTR
phenylalanyl-tRNA aminoacylation: A0A2K1Y3X4, A0A2K1Z6F2, A0A3N7FZE0, B9H0R2_POPTR, B9N5I6_POPTR
Mixed, incl. NAD+ diphosphatase activity, and Peptidase M41-like: A0A2K1Y062, A0A2K2B4Y6, A0A2K2BWQ3, A0A2K2BX20, B9ID39_POPTR, B9II43_POPTR
NUDIX hydrolase, and Nudix hydrolase 6-like: A0A2K1WX29, A0A2K1YSA4, A0A2K2B3G5, A0A2K2BY46, B9HJB6_POPTR, B9HKM5_POPTR, B9HVK3_POPTR
Mixed, incl. SCAMP family, and Uncharacterized protein Os04g0629400-like: A0A2K1WSD3, A0A2K1YRT9, A0A2K1ZFM6, A0A2K2A213, A0A2K2C2G6, A0A3N7E9E5, POPTR_T101300, A0A3N7FAW9, A0A3N7FH21, A9PF06_POPTR, B9H242_POPTR, B9HYY4_POPTR, B9I680_POPTR, B9IAZ1_POPTR, B9IKZ0_POPTR, U5GL76_POPTR
SCAMP family, and GDP-mannose hydrolase activity: A0A2K1WSD3, A0A2K1YRT9, A0A2K2C2G6, A0A3N7FH21, B9H242_POPTR, B9I680_POPTR
Uncharacterized protein Os04g0629400-like, and SCAMP family: A0A2K2A213, A0A3N7E9E5, POPTR_T101300, A0A3N7FAW9, A9PF06_POPTR
Mostly uncharacterized, incl. Splicing factor RBM39, linker, and RNA recognition motif 2: A0A2K1X8N1, A0A2K1XB67, A0A2K1Y305, A0A2K1Y3X7, A0A2K1YGA0, A0A2K1YK72, A0A2K1YP72, A0A2K1YRF1, A0A2K1Z7J6, A0A2K1ZNC8, A0A2K2A0R3, A0A2K2A5S7, A0A2K2AKX9, A0A2K2ANT2, A0A2K2BFR9, A0A2K2BXT0, A0A2K2BYE4, A0A2K2CCX0, A0A3N7EN13, A0A3N7FDH9, A0A3N7FEK4, A9P7Z9_POPTR, A9PHS2_POPTR, B9GHL8_POPTR, B9GYB0_POPTR, B9H1K1_POPTR, B9H679_POPTR, B9H6Q0_POPTR, B9H9D5_POPTR, B9H9V3_POPTR, B9HIK6_POPTR, B9HQ72_POPTR, B9HTQ9_POPTR, B9I3I2_POPTR, B9I4I8_POPTR, B9I6C5_POPTR, B9ICY0_POPTR, B9IF06_POPTR, B9IFT2_POPTR, B9IIV2_POPTR, B9NAS8_POPTR, U5G552_POPTR, U7E1X2_POPTR
Mostly uncharacterized, incl. Splicing factor RBM39, linker, and Chaperone protein DnaJ 13: A0A2K1X8N1, A0A2K1XB67, A0A2K1Y3X7, A0A2K1YGA0, A0A2K1YK72, A0A2K1Z7J6, A0A2K1ZNC8, A0A2K2A0R3, A0A2K2A5S7, A0A2K2AKX9, A0A2K2ANT2, A0A2K2BYE4, A0A2K2CCX0, A0A3N7EN13, A0A3N7FDH9, B9GHL8_POPTR, B9GYB0_POPTR, B9H1K1_POPTR, B9H679_POPTR, B9H6Q0_POPTR, B9H9D5_POPTR, B9H9V3_POPTR, B9HIK6_POPTR, B9HQ72_POPTR, B9HTQ9_POPTR, B9I3I2_POPTR, B9I4I8_POPTR, B9I6C5_POPTR, B9ICY0_POPTR, B9IF06_POPTR, B9IFT2_POPTR, B9IIV2_POPTR, B9NAS8_POPTR, U5G552_POPTR, U7E1X2_POPTR
Mixed, incl. Chaperone protein DnaJ 13, and MitoNEET, CDGSH iron-sulfur domain: A0A2K1X8N1, A0A2K1Y3X7, A0A2K1YK72, A0A2K1ZNC8, A0A2K2ANT2, A0A2K2BYE4, A0A2K2CCX0, A0A3N7FDH9, B9GHL8_POPTR, B9GYB0_POPTR, B9H1K1_POPTR, B9H6Q0_POPTR, B9HIK6_POPTR, B9HQ72_POPTR, B9I4I8_POPTR, B9ICY0_POPTR, B9IFT2_POPTR, U5G552_POPTR
Mixed, incl. MitoNEET, CDGSH iron-sulfur domain, and Splicing factor RBM39, linker: A0A2K1X8N1, B9GHL8_POPTR, B9H1K1_POPTR, B9H6Q0_POPTR, B9HQ72_POPTR, B9I4I8_POPTR, B9ICY0_POPTR, U5G552_POPTR
Cleavage inducing molecular chaperone, and Chaperone protein DnaJ 13: A0A2K1YK72, A0A2K2ANT2, A0A2K2BYE4, A0A2K2CCX0, B9IFT2_POPTR
Mixed, incl. Spliceosomal complex assembly, and Apoptosis inhibitory 5: A0A2K1YGA0, A0A2K1Z7J6, A0A2K2A0R3, A0A2K2AKX9, A0A3N7EN13, B9H679_POPTR, B9H9D5_POPTR, B9HTQ9_POPTR, B9I3I2_POPTR, B9I6C5_POPTR, B9IF06_POPTR, B9IIV2_POPTR, B9NAS8_POPTR
Splicing factor RBM39, linker, and Spliceosomal complex assembly: A0A2K1Z7J6, A0A2K2A0R3, B9H679_POPTR, B9IF06_POPTR, B9IIV2_POPTR
Tryptophan-tRNA ligase, and tRNA aminoacylation for mitochondrial protein translation: A0A2K1XL71, A0A3N7G3L1, POPTR_T154850, A9PAK1_POPTR, B9H705_POPTR, B9HSB4_POPTR
Mixed, incl. E3 ubiquitin ligase RBR family, and AMMECR1 domain: POPTR_T173400, A0A2K1WWS5, A0A2K1X2B1, A0A2K1X6Z2, A0A2K1X7V6, A0A2K1XTH7, A0A2K1XUB9, A0A2K1XZC8, A0A2K1XZC9, A0A2K1YRE2, A0A2K1YW30, A0A2K1ZA82, A0A2K1ZA85, A0A2K2A133, A0A2K2A8E6, A0A2K2ADF2, A0A2K2BI53, A0A2K2BKH6, A0A2K2BPI4, A0A2K2BQ26, A0A3N7FAP7, A0A3N7FYI6, A0A3N7H100, A9PB32_POPTR, B9GLN0_POPTR, B9GP09_POPTR, B9GQI3_POPTR, B9GVE8_POPTR, B9GXM0_POPTR, B9GYV7_POPTR, B9GZJ5_POPTR, B9H912_POPTR, B9H9Y1_POPTR, B9HGZ7_POPTR, B9HH71_POPTR, B9HHY6_POPTR, POPTR_T149900, B9HPA6_POPTR, B9HQK8_POPTR, B9HRS7_POPTR, B9HVH2_POPTR, B9HVW1_POPTR, B9I303_POPTR, B9I564_POPTR, B9ICJ9_POPTR, B9IDW8_POPTR, B9INB4_POPTR, B9IPA0_POPTR, B9IQS6_POPTR, B9P575_POPTR, U5FKD8_POPTR, U5FSJ0_POPTR, U5FXX7_POPTR, U5G7E8_POPTR
Mixed, incl. E3 ubiquitin ligase RBR family, and AMMECR1 domain: POPTR_T173400, A0A2K1WWS5, A0A2K1XTH7, A0A2K1XUB9, A0A2K1YRE2, A0A2K1YW30, A0A2K1ZA82, A0A2K1ZA85, A0A2K2A133, A0A2K2A8E6, A0A2K2ADF2, A0A2K2BI53, A0A2K2BKH6, A0A3N7FAP7, A0A3N7FYI6, A0A3N7H100, A9PB32_POPTR, B9GLN0_POPTR, B9GP09_POPTR, B9GVE8_POPTR, B9GXM0_POPTR, B9GYV7_POPTR, B9GZJ5_POPTR, B9HH71_POPTR, B9HHY6_POPTR, POPTR_T149900, B9HPA6_POPTR, B9HQK8_POPTR, B9HRS7_POPTR, B9HVH2_POPTR, B9HVW1_POPTR, B9I303_POPTR, B9I564_POPTR, B9ICJ9_POPTR, B9IDW8_POPTR, B9INB4_POPTR, B9IPA0_POPTR, B9IQS6_POPTR, B9P575_POPTR, U5FKD8_POPTR, U5FSJ0_POPTR, U5FXX7_POPTR, U5G7E8_POPTR
E3 ubiquitin ligase RBR family, and KANL3/Tex30, alpha/beta hydrolase-like domain: POPTR_T173400, A0A2K1WWS5, A0A2K1XTH7, A0A2K1YW30, A0A2K2A133, A0A2K2ADF2, A0A2K2BI53, A0A2K2BKH6, A0A3N7FAP7, A0A3N7FYI6, B9GLN0_POPTR, B9GP09_POPTR, B9GXM0_POPTR, B9GYV7_POPTR, B9GZJ5_POPTR, B9HH71_POPTR, B9HHY6_POPTR, B9HQK8_POPTR, B9HRS7_POPTR, B9I564_POPTR, B9ICJ9_POPTR, B9IDW8_POPTR, B9INB4_POPTR, B9IPA0_POPTR, B9IQS6_POPTR, B9P575_POPTR, U5FKD8_POPTR, U5FSJ0_POPTR, U5FXX7_POPTR, U5G7E8_POPTR
